Organism: Azoarcus olearius. Proteins placed by automatic annotation (unreviewed entries).

Sub-pathway: 7,8-dihydroneopterin triphosphate from GTP
Step 1 of 1: GTP cyclohydrolase I (EC 3.5.4.16). Genes: folE (azo2133, A1K7E5)
  GTP + H2O = 7,8-dihydroneopterin 3'-triphosphate + formate + H(+) [RHEA:17473]

Pathway: 7,8-dihydroneopterin triphosphate biosynthesis (cofactor biosynthesis) in Azoarcus olearius.
